NAD biosynthesis in Alcaligenes faecalis ZD02

Genome GCF_000967305.2 (Betaproteobacteria); 7 of 9 orthologous groups present.

- NadB, Aspartate oxidase (COG0029; EC 1.4.3.16): UZ73_RS17705 (WP_045931468.1, 551 aa)
- NadA, Quinolinate synthase (COG0379; EC 2.5.1.72): UZ73_RS17710 (WP_045931467.1, 377 aa)
- NadC, Nicotinate-nucleotide pyrophosphorylase (COG0157; EC 2.4.2.19): UZ73_RS10085 (WP_045930533.1, 300 aa), UZ73_RS15760 (WP_045931712.1, 299 aa)
- PncB, Nicotinate phosphoribosyltransferase (COG1488; EC 6.3.4.21): UZ73_RS03420 (WP_042482459.1, 391 aa)
- NadD, Nicotinate mononucleotide adenylyltransferase (COG1057; EC 2.7.7.18): UZ73_RS02940 (WP_042481967.1, 205 aa)
- NadE, NAD+ synthase (COG0171; EC 6.3.1.5): UZ73_RS08490 (WP_045930741.1, 275 aa)
- PncC, Nicotinamide mononucleotide deamidase (COG1546; EC 3.5.1.42): UZ73_RS14870 (WP_045931245.1, 168 aa), UZ73_RS16120 (WP_042488980.1, 176 aa)
Not found in this genome: NadR (COG1056), NadR3 (COG3172)
